Propanoyl-CoA degradation in Hyphomonas atlantica

Class: Metabolic intermediate metabolism. Proteins placed by automatic annotation (unreviewed entries).

Sub-pathway: succinyl-CoA from propanoyl-CoA
Step 1 of 3: propionyl-CoA carboxylase (EC 6.4.1.3). Genes: HY36_03550 (A0A059E257)
  propanoyl-CoA + hydrogencarbonate + ATP = (S)-methylmalonyl-CoA + ADP + phosphate + H(+) [RHEA:23720]
